Organism: Flavivirga eckloniae. Proteins placed by automatic annotation (unreviewed entries).

Other members. Genes: fahA (C1H87_02055, A0A2K9PKL7)

Pathway: L-phenylalanine degradation (amino-acid degradation) in Flavivirga eckloniae.
